Organism: Oryza sativa ssp. indica
Source: MapMan bin assignment (PLAZA 5.0)

Genes assigned to this bin (1):
- OsR498G0409293700.01

MapMan bin: Protein homeostasis > ubiquitin-proteasome system > ubiquitin-fold protein deconjugation > ubiquitin deconjugation > OTU deubiquitinase activities > deubiquitinase (OTU5)
Identifier: 19.2.3.1.2.4
Parent bin: Protein homeostasis > ubiquitin-proteasome system > ubiquitin-fold protein deconjugation > ubiquitin deconjugation > OTU deubiquitinase activities
